EMBL GEMs Bacillus aidingensis DSM 18341: Methylglyoxal Metabolism
Organism: Bacillus aidingensis DSM 18341
4 reactions and 8 genes.
The model file names no subsystems; reactions are grouped by the subsystem or pathway that their identifiers have in BiGG, VMH, KEGG or MetaCyc, so a group may be only a fragment of its pathway.

- Dihydroxyacetone phosphate → Methylglyoxal + Phosphate in the cytosol. Methylglyoxal synthase (EC 4.2.3.3), encoded by WP_035712575.1 or WP_084414056.1 (can also be spontaneous).
- H+ + Methylglyoxal + NADPH → Acetol + NADP+ in the cytosol. Aldose reductase (methylglyoxal) (EC 1.1.1.-), encoded by WP_026701546.1 or WP_026702268.1 or WP_026702569.1 or WP_084414169.1.
- Reduced glutathione + Methylglyoxal → (R)-S-Lactoylglutathione in the cytosol. Lactoylglutathione lyase (EC 4.4.1.5), no gene assigned.
- H2O + (R)-S-Lactoylglutathione → Reduced glutathione + H+ + D-Lactate in the cytosol. Hydroxyacylglutathione hydrolase (EC 3.1.2.6), encoded by WP_026700281.1 or WP_026700777.1.

Genes: WP_026701546.1, WP_026702268.1, WP_026702569.1, WP_084414169.1, WP_026700281.1, WP_026700777.1, WP_035712575.1, WP_084414056.1